Organism: Nadsonia fulvescens var. elongata DSM 6958. Proteins placed by automatic annotation (unreviewed entries).

Other members. Genes: NADFUDRAFT_48553 (A0A1E3PSI0)

Pathway: S-adenosylmethioninamine biosynthesis (amine and polyamine biosynthesis) in Nadsonia fulvescens var. elongata DSM 6958.
